EMBL GEMs Ectothiorhodosinus mongolicus M9: Aromatic Compound degradation
Organism: Ectothiorhodosinus mongolicus M9
9 reactions and 1 gene.
The model file names no subsystems; reactions are grouped by the subsystem or pathway that their identifiers have in BiGG, VMH, KEGG or MetaCyc, so a group may be only a fragment of its pathway.

1. Benzylsuccinyl-CoA dehydrogenase (BZSCD)
   FADH2 + E-Phenylitaconyl-CoA → FAD + Benzylsuccinyl-CoA  (cytosol)

2. Benzylsuccinate CoA-transferase (BZSCT), EC 2.8.3.15
   Succinyl-CoA + Benzylsuccinate ⇌ Succinate + Benzylsuccinyl-CoA  (cytosol)

3. Succinyl:benzoate CoA transferase (SUCBZT1)
   4 H+ + Succinyl-CoA + Benzoate ⇌ Succinate + Benzoyl-CoA  (cytosol)
   Genes: WP_076755565.1

4. Benzoylsuccinyl-CoA thiolase (BSCT)
   CoA + 4 H+ + O-Succinylbenzoyl-CoA ⇌ Succinyl-CoA + Benzoyl-CoA  (cytosol)

5. Succinyl:4-hydroxybenzoate CoA transferase (SUCBZT2)
   4-Hydroxybenzoate + Succinyl-CoA ⇌ Succinate + 4 hydroxybenoyl CoA  (cytosol)
   Genes: WP_076755565.1

6. 4-hydroxybenzoylCoA reducatse (4HBZR)
   6 H+ + 4 hydroxybenoyl CoA + Ferredoxin (reduced form 4:2) → H2O + Benzoyl-CoA + Ferredoxin (oxidized form 4:2)  (cytosol)

7. Benzylsuccinate synthase (BZSS), EC 4.1.99.11
   Fumarate + Toluene ⇌ Benzylsuccinate  (cytosol)

8. Phenylitaconyl-CoA hydratase (PICH), EC 4.2.1.-
   H2O + E-Phenylitaconyl-CoA ⇌ (Hydroxymethylphenyl)succinyl-CoA  (cytosol)

9. 2-[hydroxy(phenyl)methyl]-succinyl-CoA dehydrogenase (HMPSCD)
   NAD+ + (Hydroxymethylphenyl)succinyl-CoA ⇌ H+ + NADH + O-Succinylbenzoyl-CoA  (cytosol)